MapMan bin: Carbohydrate metabolism > plastidial glycolysis > phosphoglycerate kinase
Species: Vanilla planifolia
Database: MapMan bin assignment (PLAZA 5.0)
Identifier: 3.12.5
Parent bin: Carbohydrate metabolism > plastidial glycolysis

Genes assigned to this bin (1):
- HPP92_000848
